Organism: Danio rerio

Receptors in cell-cell communication lists:
plxna1a: listed by ConnectomeDB2025; inferred from the human pair; PMID 25485759, 39386533
robo1: listed by ConnectomeDB2025; inferred from the human pair; PMID 19741192, 29504949
robo2: listed by ConnectomeDB2025; inferred from the human pair; PMID 29504949
robo3: listed by ConnectomeDB2025; inferred from the human pair; PMID 29504949
robo4: listed by ConnectomeDB2025; inferred from the human pair; PMID 19741192

Ligand: slit3